Organism: Lactiplantibacillus garii. Proteins placed by automatic annotation (unreviewed entries).

Sub-pathway: 2-hydroxy-3-oxobutyl phosphate from D-ribulose 5-phosphate
Step 1 of 1: 3,4-dihydroxy-2-butanone-4-phosphate synthase (EC 4.1.99.12); GTP cyclohydrolase II (EC 3.5.4.25). Genes: ribA (D1831_11445, A0A426D4U3)
  D-ribulose 5-phosphate = (2S)-2-hydroxy-3-oxobutyl phosphate + formate + H(+) [RHEA:18457]
  GTP + 4 H2O = 2,5-diamino-6-hydroxy-4-(5-phosphoribosylamino)-pyrimidine + formate + 2 phosphate + 3 H(+) [RHEA:23704]

Sub-pathway: 5-amino-6-(D-ribitylamino)uracil from GTP
Step 2 of 4: diaminohydroxyphosphoribosylaminopyrimidine deaminase (EC 3.5.4.26); 5-amino-6-(5-phosphoribosylamino)uracil reductase (EC 1.1.1.193). Genes: ribD (D1831_11435, A0A426D4Z1)
  2,5-diamino-6-hydroxy-4-(5-phosphoribosylamino)-pyrimidine + H2O + H(+) = 5-amino-6-(5-phospho-D-ribosylamino)uracil + NH4(+) [RHEA:21868]
  5-amino-6-(5-phospho-D-ribitylamino)uracil + NADP(+) = 5-amino-6-(5-phospho-D-ribosylamino)uracil + NADPH + H(+) [RHEA:17845]

Sub-pathway: riboflavin from 2-hydroxy-3-oxobutyl phosphate and 5-amino-6-(D-ribitylamino)uracil
Step 1 of 2: 6,7-dimethyl-8-ribityllumazine synthase (EC 2.5.1.78). Genes: ribH (D1831_11450, A0A426D516)
  (2S)-2-hydroxy-3-oxobutyl phosphate + 5-amino-6-(D-ribitylamino)uracil = 6,7-dimethyl-8-(1-D-ribityl)lumazine + phosphate + 2 H2O + H(+) [RHEA:26152]

Pathway: riboflavin biosynthesis (cofactor biosynthesis) in Lactiplantibacillus garii.
